Pathway: Lipoic acid metabolism - Balearica regulorum gibbericeps (East African grey crowned-crane)
KEGG pathway breg00785
Organism: Balearica regulorum gibbericeps (East African grey crowned-crane) (Eukaryotes > Animals > Birds > other Neoaves)
The steps and any description are KEGG's general ones. This genome's genes are matched to them by orthology.
Only part of this genome's gene assignments is listed here.
Class: Metabolism > Metabolism of cofactors and vitamins

[Pyruvate oxidation, pyruvate => acetyl-CoA (module M00307, complete in this genome)]
Step 1: Pyruvate + Thiamin diphosphate => 2-(alpha-Hydroxyethyl)thiamine diphosphate. Pyruvate + Thiamin diphosphate <=> 2-(alpha-Hydroxyethyl)thiamine diphosphate + CO2 (R00014, EC 1.2.4.1). Catalysed by pyruvate dehydrogenase E1 component subunit alpha: PDHA1 (104632542); pyruvate dehydrogenase E1 component subunit beta: PDHB (104642681).
Step 2: 2-(alpha-Hydroxyethyl)thiamine diphosphate + Enzyme N6-(lipoyl)lysine <=> [Dihydrolipoyllysine-residue acetyltransferase] S-acetyldihydrolipoyllysine + Thiamin diphosphate (R03270, EC 1.2.4.1). Catalysed by pyruvate dehydrogenase E1 component subunit alpha: PDHA1; pyruvate dehydrogenase E1 component subunit beta: PDHB.
Step 3: [Dihydrolipoyllysine-residue acetyltransferase] S-acetyldihydrolipoyllysine => Acetyl-CoA + Enzyme N6-(dihydrolipoyl)lysine. Acetyl-CoA + Enzyme N6-(dihydrolipoyl)lysine <=> CoA + [Dihydrolipoyllysine-residue acetyltransferase] S-acetyldihydrolipoyllysine (R02569, EC 2.3.1.12). Catalysed by pyruvate dehydrogenase E2 component (dihydrolipoyllysine-residue acetyltransferase): DLAT (104633193).
  Alternative to steps 1-3: Pyruvate => Acetyl-CoA. Pyruvate + CoA + NAD+ <=> Acetyl-CoA + CO2 + NADH + H+ (R00209, EC 1.2.1.104). Catalysed by pyruvate dehydrogenase E1 component subunit alpha: PDHA1; pyruvate dehydrogenase E1 component subunit beta: PDHB; dihydrolipoyl dehydrogenase: DLD (104638967); pyruvate dehydrogenase E2 component (dihydrolipoyllysine-residue acetyltransferase): DLAT.
Step 4: Enzyme N6-(dihydrolipoyl)lysine <=> Enzyme N6-(lipoyl)lysine. Enzyme N6-(dihydrolipoyl)lysine + NAD+ <=> Enzyme N6-(lipoyl)lysine + NADH + H+ (R07618, EC 1.8.1.4). Catalysed by dihydrolipoyl dehydrogenase: DLD.

[Lipoic acid biosynthesis, plants and bacteria, octanoyl-ACP => dihydrolipoyl-E2/H (module M00881, partly present)]
Step 1: Octanoyl-[acp] => [Lipoyl-carrier protein E2]-N6-octanoyl-L-lysine. Octanoyl-[acp] + Lipoyl-carrier protein E2 <=> [Lipoyl-carrier protein E2]-N6-octanoyl-L-lysine + Acyl-carrier protein (R12427, EC 2.3.1.181). Catalysed by lipoyltransferase 1: LIPT1 (104631579).
Step 2: [Lipoyl-carrier protein E2]-N6-octanoyl-L-lysine => Enzyme N6-(dihydrolipoyl)lysine. [Lipoyl-carrier protein E2]-N6-octanoyl-L-lysine + [Fe-S] cluster scaffold protein carrying a [4Fe-4S]2+ cluster + 2 S-Adenosyl-L-methionine + 2 Reduced [2Fe-2S] ferredoxin + 8 H+ <=> Enzyme N6-(dihydrolipoyl)lysine + [Fe-S] cluster scaffold protein + 2 Hydrogen sulfide + 4 Fe2+ + 2 L-Methionine + 2 5'-Deoxyadenosine + 2 Oxidized [2Fe-2S] ferredoxin (R12423, EC 2.8.1.8). Catalysed by lipoyl synthase: LIAS (104629729).
Step 3: From the substrate of step 1: Octanoyl-[acp] => [Glycine cleavage system H]-N6-octanoyl-L-lysine. Reaction R12428.
Step 4: [Glycine cleavage system H]-N6-octanoyl-L-lysine => Dihydrolipoylprotein. [Glycine cleavage system H]-N6-octanoyl-L-lysine + [Fe-S] cluster scaffold protein carrying a [4Fe-4S]2+ cluster + 2 S-Adenosyl-L-methionine + 2 Reduced [2Fe-2S] ferredoxin + 8 H+ <=> Dihydrolipoylprotein + [Fe-S] cluster scaffold protein + 2 Hydrogen sulfide + 4 Fe2+ + 2 L-Methionine + 2 5'-Deoxyadenosine + 2 Oxidized [2Fe-2S] ferredoxin (R12424, EC 2.8.1.8). Catalysed by lipoyl synthase: LIAS.

[Glycine cleavage system (module M00621, partly present)]
Step 1: Glycine + Lipoylprotein <=> [Protein]-S8-aminomethyldihydrolipoyllysine + CO2 (R03425, EC 1.4.4.2). Catalysed by glycine cleavage system P protein (glycine dehydrogenase): GLDC (104639522).
Step 2: [Protein]-S8-aminomethyldihydrolipoyllysine + Tetrahydrofolate <=> Dihydrolipoylprotein + 5,10-Methylenetetrahydrofolate + Ammonia. Reaction R04125.
Step 3: Dihydrolipoylprotein <=> Lipoylprotein. Dihydrolipoylprotein + NAD+ <=> Lipoylprotein + NADH + H+ (R03815, EC 1.8.1.4). Catalysed by dihydrolipoyl dehydrogenase: DLD.
Step 4: From the substrate of step 2: Glycine + Tetrahydrofolate => Ammonia + 5,10-Methylenetetrahydrofolate. Glycine + Tetrahydrofolate + NAD+ <=> 5,10-Methylenetetrahydrofolate + Ammonia + CO2 + NADH + H+ (R01221, EC 1.4.1.27). Catalysed by glycine cleavage system P protein (glycine dehydrogenase): GLDC; dihydrolipoyl dehydrogenase: DLD; glycine cleavage system H protein: GCSH (104634510).

[Further reactions]
  Dihydrolipoylprotein => Enzyme N6-(dihydrolipoyl)lysine. Dihydrolipoylprotein + Lipoyl-carrier protein E2 <=> Glycine cleavage system H + Enzyme N6-(dihydrolipoyl)lysine (R12432, EC 2.3.1.204). Catalysed by lipoyltransferase 1: LIPT1.
  Links Enzyme N6-(dihydrolipoyl)lysine + 2-Methylpropanoyl-CoA and [Dihydrolipoyllysine-residue (2-methylpropanoyl)transferase] S-(2-methylpropanoyl)dihydrolipoyllysine. 2-Methylpropanoyl-CoA + Enzyme N6-(dihydrolipoyl)lysine <=> CoA + [Dihydrolipoyllysine-residue (2-methylpropanoyl)transferase] S-(2-methylpropanoyl)dihydrolipoyllysine (R02662, EC 2.3.1.168). Catalysed by 2-oxoisovalerate dehydrogenase E2 component (dihydrolipoyl transacylase): DBT (104636944).
  Links Enzyme N6-(dihydrolipoyl)lysine + (S)-2-Methylbutanoyl-CoA and [Dihydrolipoyllysine-residue (2-methylpropanoyl)transferase] S-(2-methylbutanoyl)dihydrolipoyllysine. (S)-2-Methylbutanoyl-CoA + Enzyme N6-(dihydrolipoyl)lysine <=> CoA + [Dihydrolipoyllysine-residue (2-methylpropanoyl)transferase] S-(2-methylbutanoyl)dihydrolipoyllysine (R03174, EC 2.3.1.168). Catalysed by 2-oxoisovalerate dehydrogenase E2 component (dihydrolipoyl transacylase): DBT.
  Links Enzyme N6-(dihydrolipoyl)lysine + 3-Methylbutanoyl-CoA and [Dihydrolipoyllysine-residue (2-methylpropanoyl)transferase] S-(3-methylbutanoyl)dihydrolipoyllysine. 3-Methylbutanoyl-CoA + Enzyme N6-(dihydrolipoyl)lysine <=> CoA + [Dihydrolipoyllysine-residue (2-methylpropanoyl)transferase] S-(3-methylbutanoyl)dihydrolipoyllysine (R04097, EC 2.3.1.168). Catalysed by 2-oxoisovalerate dehydrogenase E2 component (dihydrolipoyl transacylase): DBT.
  2-Oxoglutarate + Thiamin diphosphate => 3-Carboxy-1-hydroxypropyl-ThPP. 2-Oxoglutarate + Thiamin diphosphate <=> 3-Carboxy-1-hydroxypropyl-ThPP + CO2 (R00621, EC 1.2.4.2). Catalysed by 2-oxoglutarate dehydrogenase E1 component: OGDH (104631895), OGDHL (104639390).
  3-Carboxy-1-hydroxypropyl-ThPP + Enzyme N6-(lipoyl)lysine <=> [Dihydrolipoyllysine-residue succinyltransferase] S-succinyldihydrolipoyllysine + Thiamin diphosphate (R03316, EC 1.2.4.2). Catalysed by 2-oxoglutarate dehydrogenase E1 component: OGDH, OGDHL.
  Links Thiamin diphosphate + 3-Methyl-2-oxobutanoic acid and 2-Methyl-1-hydroxypropyl-ThPP. 3-Methyl-2-oxobutanoic acid + Thiamin diphosphate <=> 2-Methyl-1-hydroxypropyl-ThPP + CO2 (R07599, EC 1.2.4.4). Catalysed by 2-oxoisovalerate dehydrogenase E1 component subunit beta: BCKDHB (104633800).
  Links 2-Methyl-1-hydroxypropyl-ThPP + Enzyme N6-(lipoyl)lysine and Thiamin diphosphate + [Dihydrolipoyllysine-residue (2-methylpropanoyl)transferase] S-(2-methylpropanoyl)dihydrolipoyllysine. 2-Methyl-1-hydroxypropyl-ThPP + Enzyme N6-(lipoyl)lysine <=> [Dihydrolipoyllysine-residue (2-methylpropanoyl)transferase] S-(2-methylpropanoyl)dihydrolipoyllysine + Thiamin diphosphate (R07600, EC 1.2.4.4). Catalysed by 2-oxoisovalerate dehydrogenase E1 component subunit beta: BCKDHB.
  Links Thiamin diphosphate + 4-Methyl-2-oxopentanoate and 3-Methyl-1-hydroxybutyl-ThPP. 4-Methyl-2-oxopentanoate + Thiamin diphosphate <=> 3-Methyl-1-hydroxybutyl-ThPP + CO2 (R07601, EC 1.2.4.4). Catalysed by 2-oxoisovalerate dehydrogenase E1 component subunit beta: BCKDHB.
  Links 3-Methyl-1-hydroxybutyl-ThPP + Enzyme N6-(lipoyl)lysine and Thiamin diphosphate + [Dihydrolipoyllysine-residue (2-methylpropanoyl)transferase] S-(3-methylbutanoyl)dihydrolipoyllysine. 3-Methyl-1-hydroxybutyl-ThPP + Enzyme N6-(lipoyl)lysine <=> [Dihydrolipoyllysine-residue (2-methylpropanoyl)transferase] S-(3-methylbutanoyl)dihydrolipoyllysine + Thiamin diphosphate (R07602, EC 1.2.4.4). Catalysed by 2-oxoisovalerate dehydrogenase E1 component subunit beta: BCKDHB.
  Links Thiamin diphosphate + (S)-3-Methyl-2-oxopentanoic acid and 2-Methyl-1-hydroxybutyl-ThPP. (S)-3-Methyl-2-oxopentanoic acid + Thiamin diphosphate <=> 2-Methyl-1-hydroxybutyl-ThPP + CO2 (R07603, EC 1.2.4.4). Catalysed by 2-oxoisovalerate dehydrogenase E1 component subunit beta: BCKDHB.
  Links 2-Methyl-1-hydroxybutyl-ThPP + Enzyme N6-(lipoyl)lysine and Thiamin diphosphate + [Dihydrolipoyllysine-residue (2-methylpropanoyl)transferase] S-(2-methylbutanoyl)dihydrolipoyllysine. 2-Methyl-1-hydroxybutyl-ThPP + Enzyme N6-(lipoyl)lysine <=> [Dihydrolipoyllysine-residue (2-methylpropanoyl)transferase] S-(2-methylbutanoyl)dihydrolipoyllysine + Thiamin diphosphate (R07604, EC 1.2.4.4). Catalysed by 2-oxoisovalerate dehydrogenase E1 component subunit beta: BCKDHB.
  Thiamin diphosphate + 2-Oxoadipate => 4-Carboxy-1-hydroxybutyryl-ThPP. 2-Oxoadipate + Thiamin diphosphate <=> 4-Carboxy-1-hydroxybutyryl-ThPP + CO2 (R13166, EC 1.2.4.-). Catalysed by 2-oxoadipate dehydrogenase E1 component: DHTKD1 (104629106).
  4-Carboxy-1-hydroxybutyryl-ThPP + Enzyme N6-(lipoyl)lysine <=> [Dihydrolipoyllysine-residue succinyltransferase] S-glutaryldihydrolipoyllysine + Thiamin diphosphate (R13167, EC 1.2.4.-). Catalysed by 2-oxoadipate dehydrogenase E1 component: DHTKD1.
  [Dihydrolipoyllysine-residue succinyltransferase] S-glutaryldihydrolipoyllysine => Enzyme N6-(dihydrolipoyl)lysine + Glutaryl-CoA. Glutaryl-CoA + Enzyme N6-(dihydrolipoyl)lysine <=> CoA + [Dihydrolipoyllysine-residue succinyltransferase] S-glutaryldihydrolipoyllysine (R02571, EC 2.3.1.61). Catalysed by 2-oxoglutarate dehydrogenase E2 component (dihydrolipoamide succinyltransferase): DLST (104640838).
  [Dihydrolipoyllysine-residue succinyltransferase] S-succinyldihydrolipoyllysine => Succinyl-CoA + Enzyme N6-(dihydrolipoyl)lysine. Succinyl-CoA + Enzyme N6-(dihydrolipoyl)lysine <=> CoA + [Dihydrolipoyllysine-residue succinyltransferase] S-succinyldihydrolipoyllysine (R02570, EC 2.3.1.61). Catalysed by 2-oxoglutarate dehydrogenase E2 component (dihydrolipoamide succinyltransferase): DLST.
  Lipoyl-AMP => Enzyme N6-(lipoyl)lysine. Lipoyl-AMP + Lipoyl-carrier protein E2 <=> Enzyme N6-(lipoyl)lysine + AMP (R12450). Catalysed by lipoyltransferase 1: LIPT1.

[Modules complete in this genome]
  Pyruvate oxidation, pyruvate => acetyl-CoA (M00307)
